Organism: Pseudazoarcus pumilus SY39, genome GCF_002872475.1 (Betaproteobacteria); 32 of 33 orthologous groups of one pathway present.

- RplA, Ribosomal protein L1 (COG0081): C0099_RS02940 (WP_102246063.1, 231 aa)
- RplB, Ribosomal protein L2 (COG0090): C0099_RS03005 (WP_102246073.1, 275 aa)
- RplC, Ribosomal protein L3 (COG0087): C0099_RS02990 (WP_102246070.1, 214 aa)
- RplD, Ribosomal protein L4 (COG0088): C0099_RS02995 (WP_102246071.1, 206 aa)
- RplE, Ribosomal protein L5 (COG0094): C0099_RS03050 (WP_102246082.1, 179 aa)
- RplF, Ribosomal protein L6P/L9E (COG0097): C0099_RS03065 (WP_102246085.1, 177 aa)
- RplI, Ribosomal protein L9 (COG0359): C0099_RS03355 (WP_102246137.1, 150 aa)
- RplJ, Ribosomal protein L10 (COG0244): C0099_RS02945 (WP_102248356.1, 174 aa)
- RplK, Ribosomal protein L11 (COG0080): C0099_RS02935 (WP_102246062.1, 143 aa)
- RplL, Ribosomal protein L7/L12 (COG0222): C0099_RS02950 (WP_102246064.1, 127 aa)
- RplM, Ribosomal protein L13 (COG0102): C0099_RS07060 (WP_102246784.1, 142 aa)
- RplN, Ribosomal protein L14 (COG0093): C0099_RS03040 (WP_102246080.1, 122 aa)
- RplO, Ribosomal protein L15 (COG0200): C0099_RS03085 (WP_102246089.1, 145 aa)
- RplP, Ribosomal protein L16/L10AE (COG0197): C0099_RS03025 (WP_102246077.1, 137 aa)
- RplQ, Ribosomal protein L17 (COG0203): C0099_RS03125 (WP_102246097.1, 137 aa)
- RplR, Ribosomal protein L18 (COG0256): C0099_RS03070 (WP_102246086.1, 117 aa)
- RplS, Ribosomal protein L19 (COG0335): C0099_RS05430 (WP_102246499.1, 128 aa)
- RplT, Ribosomal protein L20 (COG0292): C0099_RS06390 (WP_102246670.1, 119 aa)
- RplU, Ribosomal protein L21 (COG0261): C0099_RS12105 (WP_102247654.1, 103 aa)
- RplV, Ribosomal protein L22 (COG0091): C0099_RS03015 (WP_102246075.1, 109 aa)
- RplW, Ribosomal protein L23 (COG0089): C0099_RS03000 (WP_102246072.1, 101 aa)
- RplX, Ribosomal protein L24 (COG0198): C0099_RS03045 (WP_102246081.1, 105 aa)
- RplY, Ribosomal protein L25 (general stress protein Ctc) (COG1825): C0099_RS04785 (WP_102246384.1, 207 aa)
- RpmA, Ribosomal protein L27 (COG0211): C0099_RS12110 (WP_102247655.1, 87 aa)
- RpmB, Ribosomal protein L28 (COG0227): C0099_RS09435 (WP_102247206.1, 78 aa)
- RpmC, Ribosomal protein L29 (COG0255): C0099_RS03030 (WP_102246078.1, 64 aa)
- RpmD, Ribosomal protein L30/L7E (COG1841): C0099_RS03080 (WP_102246088.1, 60 aa)
- RpmE, Ribosomal protein L31 (COG0254): C0099_RS11365 (WP_102247521.1, 72 aa)
- RpmF, Ribosomal protein L32 (COG0333): C0099_RS05085 (WP_102246436.1, 59 aa)
- RpmG, Ribosomal protein L33 (COG0267): C0099_RS09440 (WP_102247207.1, 55 aa)
- RpmI, Ribosomal protein L35 (COG0291): C0099_RS06385 (WP_102246669.1, 65 aa)
- RpmJ, Ribosomal protein L36 (COG0257): C0099_RS03100 (WP_102246092.1, 37 aa)
Not found in this genome: RpmH (COG0230)

Pathway or system: Ribosome 50S subunit.
